L-arabinose degradation via L-ribulose in Heyndrickxia shackletonii

Class: Carbohydrate degradation. Proteins placed by automatic annotation (unreviewed entries).

Sub-pathway: D-xylulose 5-phosphate from L-arabinose (bacterial route)
Step 1 of 3: L-arabinose isomerase (EC 5.3.1.4). Genes: araA (AN964_04515, A0A0Q3WTR9)
  beta-L-arabinopyranose = L-ribulose [RHEA:14821]
Step 2 of 3: ribulokinase (EC 2.7.1.16). Genes: araB (AN964_04505, A0A0Q3WVN9)
  D-ribulose + ATP = D-ribulose 5-phosphate + ADP + H(+) [RHEA:17601]
  L-ribulose + ATP = L-ribulose 5-phosphate + ADP + H(+) [RHEA:22072]
